676779026 targets (part 2 of 2)
Sisymbrium irio, PlantRegMap

Method: promoter scan with the factor's binding motif, no further support

Genes with the motif in their promoter, continued:
676745588, 676745608, 676745616, 676745624, 676745626, 676745692, 676745694, 676745696, 676745714, 676745794, 676745798, 676745808, 676745812, 676745822, 676745836, 676745868, 676745880, 676745912, 676745914, 676745924, 676745934, 676745936, 676746008, 676746030, 676746040,
676746052, 676746070, 676746094, 676746096, 676746124, 676746134, 676746150, 676746164, 676746180, 676746182, 676746294, 676746340, 676746428, 676746432, 676746574, 676746606, 676746608, 676746646, 676746656, 676746690, 676746704, 676746718, 676746744, 676746748, 676746764,
676746768, 676746778, 676746804, 676746828, 676746832, 676746866, 676746896, 676746898, 676746946, 676746952, 676746988, 676746996, 676746998, 676747008, 676747016, 676747028, 676747044, 676747060, 676747062, 676747064, 676747076, 676747204, 676747224, 676747256, 676747316,
676747346, 676747374, 676747432, 676747434, 676747456, 676747498, 676747526, 676747542, 676747554, 676747566, 676747580, 676747582, 676747584, 676747596, 676747606, 676747658, 676747700, 676747728, 676747748, 676747842, 676747866, 676747904, 676747940, 676747942, 676747960,
676747962, 676747968, 676748074, 676748076, 676748098, 676748116, 676748126, 676748160, 676748190, 676748220, 676748242, 676748244, 676748254, 676748258, 676748262, 676748270, 676748400, 676748416, 676748420, 676748450, 676748468, 676748482, 676748508, 676748520, 676748528,
676748534, 676748540, 676748548, 676748558, 676748610, 676748774, 676748804, 676748826, 676748862, 676748870, 676748872, 676748892, 676748904, 676748912, 676748940, 676748960, 676748980, 676748982, 676749016, 676749056, 676749070, 676749118, 676749122, 676749134, 676749138,
676749142, 676749146, 676749154, 676749178, 676749206, 676749218, 676749226, 676749238, 676749248, 676749252, 676749270, 676749308, 676749314, 676749326, 676749384, 676749410, 676749444, 676749474, 676749476, 676749488, 676749496, 676749502, 676749546, 676749552, 676749562,
676749606, 676749618, 676749620, 676749644, 676749662, 676749672, 676749724, 676749762, 676749768, 676749796, 676749820, 676749828, 676749850, 676749862, 676749888, 676749890, 676749914, 676749918, 676749946, 676749960, 676749984, 676749988, 676750006, 676750042, 676750046,
676750084, 676750110, 676750150, 676750162, 676750166, 676750210, 676750236, 676750262, 676750264, 676750298, 676750318, 676750330, 676750340, 676750370, 676750426, 676750434, 676750468, 676750524, 676750526, 676750564, 676750586, 676750594, 676750624, 676750630, 676750632,
676750640, 676750676, 676750690, 676750694, 676750696, 676750712, 676750940, 676750974, 676751014, 676751034, 676751060, 676751088, 676751104, 676751114, 676751130, 676751132, 676751152, 676751168, 676751170, 676751192, 676751202, 676751206, 676751216, 676751234, 676751246,
676751258, 676751288, 676751296, 676751314, 676751328, 676751350, 676751358, 676751380, 676751386, 676751406, 676751464, 676751466, 676751474, 676751482, 676751484, 676751492, 676751516, 676751530, 676751540, 676751556, 676751570, 676751574, 676751576, 676751616, 676751642,
676751644, 676751658, 676751660, 676751668, 676751672, 676751698, 676751756, 676751770, 676751792, 676751806, 676751812, 676751840, 676751842, 676751854, 676751862, 676751884, 676751898, 676751922, 676751928, 676751986, 676751994, 676752018, 676752032, 676752042, 676752044,
676752058, 676752086, 676752108, 676752110, 676752112, 676752200, 676752202, 676752246, 676752268, 676752270, 676752280, 676752284, 676752298, 676752322, 676752326, 676752346, 676752352, 676752366, 676752406, 676752412, 676752418, 676752526, 676752564, 676752646, 676752664,
676752666, 676752672, 676752680, 676752690, 676752694, 676752698, 676752718, 676752724, 676752736, 676752742, 676752748, 676752758, 676752768, 676752804, 676752844, 676752872, 676752876, 676752904, 676752914, 676752956, 676752976, 676753000, 676753002, 676753044, 676753054,
676753060, 676753112, 676753164, 676753214, 676753218, 676753380, 676753418, 676753422, 676753428, 676753502, 676753516, 676753526, 676753538, 676753556, 676753624, 676753724, 676753726, 676753748, 676753800, 676753804, 676753818, 676753866, 676753868, 676753896, 676753978,
676754000, 676754004, 676754014, 676754026, 676754076, 676754078, 676754082, 676754084, 676754092, 676754114, 676754170, 676754172, 676754224, 676754226, 676754228, 676754252, 676754262, 676754264, 676754330, 676754332, 676754386, 676754388, 676754412, 676754476, 676754482,
676754484, 676754576, 676754592, 676754632, 676754634, 676754664, 676754682, 676754690, 676754694, 676754698, 676754764, 676754770, 676754810, 676754880, 676754900, 676754926, 676754994, 676755000, 676755018, 676755020, 676755030, 676755134, 676755230, 676755236, 676755256,
676755262, 676755264, 676755296, 676755298, 676755332, 676755342, 676755362, 676755400, 676755436, 676755438, 676755456, 676755488, 676755494, 676755516, 676755548, 676755558, 676755624, 676755636, 676755682, 676755694, 676755706, 676755738, 676755750, 676755760, 676755778,
676755786, 676755798, 676755836, 676755878, 676755912, 676755970, 676755994, 676756012, 676756042, 676756044, 676756052, 676756082, 676756108, 676756120, 676756124, 676756152, 676756170, 676756178, 676756182, 676756230, 676756234, 676756240, 676756288, 676756296, 676756386,
676756390, 676756394, 676756408, 676756410, 676756426, 676756438, 676756508, 676756522, 676756528, 676756544, 676756546, 676756552, 676756560, 676756586, 676756590, 676756616, 676756632, 676756688, 676756736, 676756756, 676756776, 676756784, 676756794, 676756796, 676756842,
676756870, 676756884, 676756904, 676756948, 676756980, 676756988, 676757006, 676757064, 676757066, 676757082, 676757088, 676757150, 676757164, 676757184, 676757212, 676757228, 676757312, 676757348, 676757462, 676757496, 676757498, 676757552, 676757602, 676757612, 676757670,
676757740, 676757800, 676757810, 676757812, 676757854, 676758022, 676758030, 676758112, 676758148, 676758158, 676758172, 676758190, 676758194, 676758216, 676758234, 676758308, 676758318, 676758348, 676758354, 676758358, 676758436, 676758446, 676758448, 676758458, 676758480,
676758502, 676758668, 676758684, 676758688, 676758696, 676758702, 676758708, 676758724, 676758738, 676758744, 676758752, 676758834, 676758880, 676758894, 676758900, 676758924, 676758928, 676758936, 676758950, 676758970, 676759010, 676759112, 676759138, 676759168, 676759188,
676759202, 676759204, 676759230, 676759272, 676759302, 676759322, 676759324, 676759340, 676759344, 676759368, 676759370, 676759376, 676759388, 676759420, 676759472, 676759492, 676759506, 676759508, 676759570, 676759572, 676759576, 676759616, 676759618, 676759620, 676759628,
676759634, 676759658, 676759710, 676759712, 676759724, 676759742, 676759776, 676759970, 676759980, 676760012, 676760014, 676760020, 676760028, 676760126, 676760192, 676760268, 676760300, 676760322, 676760336, 676760356, 676760428, 676760552, 676760574, 676760598, 676760626,
676760628, 676760680, 676760688, 676760704, 676760712, 676760714, 676760720, 676760726, 676760734, 676760746, 676760782, 676760784, 676760798, 676760842, 676760858, 676760876, 676760896, 676760898, 676760904, 676760978, 676761022, 676761128, 676761136, 676761152, 676761170,
676761180, 676761182, 676761196, 676761208, 676761210, 676761230, 676761252, 676761270, 676761272, 676761288, 676761294, 676761312, 676761328, 676761346, 676761348, 676761370, 676761376, 676761430, 676761436, 676761456, 676761466, 676761468, 676761480, 676761492, 676761552,
676761596, 676761598, 676761676, 676761732, 676761754, 676761770, 676761784, 676761800, 676761822, 676761840, 676761888, 676761938, 676761944, 676762026, 676762030, 676762050, 676762082, 676762096, 676762104, 676762142, 676762144, 676762154, 676762202, 676762216, 676762244,
676762248, 676762280, 676762282, 676762344, 676762356, 676762370, 676762378, 676762420, 676762440, 676762456, 676762468, 676762472, 676762634, 676762654, 676762656, 676762664, 676762666, 676762764, 676762820, 676762830, 676762878, 676762908, 676762940, 676762966, 676763004,
676763006, 676763012, 676763044, 676763050, 676763066, 676763070, 676763084, 676763092, 676763102, 676763104, 676763108, 676763140, 676763198, 676763208, 676763252, 676763268, 676763276, 676763300, 676763304, 676763316, 676763340, 676763432, 676763446, 676763518, 676763602,
676763652, 676763660, 676763666, 676763722, 676763724, 676763748, 676763768, 676763788, 676763804, 676763806, 676763818, 676763826, 676763828, 676763860, 676763862, 676763868, 676763878, 676763886, 676763910, 676763924, 676764016, 676764040, 676764050, 676764110, 676764138,
676764178, 676764246, 676764256, 676764304, 676764350, 676764358, 676764392, 676764422, 676764424, 676764462, 676764464, 676764474, 676764484, 676764546, 676764550, 676764552, 676764578, 676764586, 676764600, 676764602, 676764632, 676764700, 676764754, 676764798, 676764824,
676764854, 676764856, 676764932, 676764948, 676764954, 676764958, 676764962, 676765018, 676765024, 676765058, 676765066, 676765068, 676765070, 676765080, 676765112, 676765130, 676765144, 676765162, 676765164, 676765166, 676765178, 676765186, 676765192, 676765274, 676765302,
676765350, 676765372, 676765384, 676765398, 676765420, 676765424, 676765436, 676765438, 676765458, 676765470, 676765474, 676765482, 676765488, 676765506, 676765508, 676765526, 676765550, 676765592, 676765610, 676765638, 676765652, 676765698, 676765782, 676765784, 676765810,
676765824, 676765830, 676765834, 676765838, 676765888, 676765914, 676765966, 676766004, 676766022, 676766034, 676766038, 676766040, 676766044, 676766046, 676766056, 676766082, 676766104, 676766122, 676766158, 676766172, 676766210, 676766278, 676766296, 676766300, 676766322,
676766328, 676766362, 676766402, 676766442, 676766470, 676766480, 676766534, 676766578, 676766594, 676766612, 676766620, 676766632, 676766700, 676766718, 676766720, 676766768, 676766784, 676766826, 676766844, 676766852, 676766854, 676766996, 676767016, 676767044, 676767048,
676767092, 676767106, 676767108, 676767140, 676767170, 676767200, 676767304, 676767306, 676767308, 676767380, 676767392, 676767428, 676767434, 676767450, 676767454, 676767468, 676767508, 676767546, 676767560, 676767568, 676767580, 676767598, 676767648, 676767704, 676767730,
676767812, 676767882, 676767896, 676767898, 676768112, 676768162, 676768206, 676768244, 676768280, 676768298, 676768356, 676768406, 676768418, 676768436, 676768480, 676768490, 676768538, 676768620, 676768648, 676768696, 676768698, 676768826, 676768932, 676768936, 676769094,
676769102, 676769134, 676769162, 676769218, 676769222, 676769252, 676769278, 676769310, 676769312, 676769320, 676769322, 676769332, 676769342, 676769366, 676769368, 676769380, 676769418, 676769422, 676769452, 676769462, 676769464, 676769478, 676769498, 676769560, 676769562,
676769564, 676769712, 676769720, 676769738, 676769740, 676769768, 676769782, 676769784, 676769822, 676769824, 676769844, 676769888, 676770016, 676770020, 676770060, 676770062, 676770064, 676770100, 676770106, 676770218, 676770248, 676770282, 676770338, 676770350, 676770364,
676770398, 676770440, 676770444, 676770506, 676770556, 676770558, 676770608, 676770640, 676770686, 676770702, 676770728, 676770810, 676770888, 676770908, 676770918, 676771000, 676771018, 676771030, 676771138, 676771148, 676771190, 676771250, 676771296, 676771316, 676771342,
676771384, 676771406, 676771452, 676771454, 676771460, 676771508, 676771514, 676771524, 676771552, 676771572, 676771576, 676771622, 676771640, 676771682, 676771730, 676771750, 676771752, 676771768, 676771786, 676771802, 676771812, 676771834, 676771886, 676771992, 676772014,
676772034, 676772148, 676772156, 676772178, 676772194, 676772220, 676772266, 676772312, 676772328, 676772334, 676772336, 676772344, 676772368, 676772374, 676772388, 676772492, 676772506, 676772614, 676772722, 676772740, 676772762, 676772862, 676772960, 676772974, 676772994,
676772996, 676773034, 676773050, 676773064, 676773098, 676773122, 676773146, 676773156, 676773170, 676773216, 676773230, 676773254, 676773272, 676773284, 676773286, 676773332, 676773358, 676773366, 676773380, 676773452, 676773500, 676773506, 676773528, 676773578, 676773580,
676773594, 676773600, 676773608, 676773746, 676773902, 676773928, 676773934, 676773956, 676773992, 676774018, 676774032, 676774040, 676774044, 676774050, 676774062, 676774068, 676774098, 676774124, 676774136, 676774220, 676774240, 676774254, 676774288, 676774320, 676774332,
676774350, 676774352, 676774390, 676774400, 676774438, 676774482, 676774506, 676774508, 676774530, 676774552, 676774562, 676774566, 676774568, 676774570, 676774578, 676774582, 676774604, 676774624, 676774710, 676774724, 676774734, 676774740, 676774788, 676774818, 676774830,
676774878, 676774904, 676774914, 676774948, 676775046, 676775066, 676775122, 676775124, 676775140, 676775142, 676775218, 676775264, 676775276, 676775304, 676775306, 676775324, 676775374, 676775380, 676775386, 676775422, 676775488, 676775516, 676775564, 676775612, 676775620,
676775632, 676775648, 676775658, 676775666, 676775676, 676775714, 676775728, 676775828, 676775840, 676775884, 676775902, 676775906, 676775912, 676775950, 676775956, 676775958, 676775974, 676775994, 676775996, 676776004, 676776046, 676776094, 676776096, 676776122, 676776124,
676776128, 676776138, 676776164, 676776172, 676776186, 676776232, 676776240, 676776276, 676776326, 676776360, 676776406, 676776412, 676776414, 676776432, 676776466, 676776500, 676776502, 676776566, 676776582, 676776590, 676776594, 676776600, 676776602, 676776618, 676776648,
676776664, 676776670, 676776674, 676776686, 676776714, 676776720, 676776790, 676776832, 676776872, 676776890, 676776906, 676776910, 676776990, 676777046, 676777056, 676777082, 676777112, 676777188, 676777210, 676777220, 676777270, 676777314, 676777318, 676777368, 676777370,
676777374, 676777376, 676777444, 676777480, 676777490, 676777518, 676777524, 676777546, 676777548, 676777552, 676777660, 676777664, 676777788, 676777822, 676777876, 676777916, 676777926, 676777952, 676777970, 676777994, 676778000, 676778004, 676778032, 676778088, 676778092,
676778112, 676778160, 676778234, 676778410, 676778418, 676778422, 676778478, 676778502, 676778512, 676778524, 676778566, 676778638, 676778694, 676778736, 676778772, 676778778, 676778790, 676778828, 676778844, 676778860, 676778866, 676778884, 676778900, 676778902, 676778924,
676778930, 676778932, 676779064, 676779068, 676779076, 676779090, 676779102, 676779104, 676779110, 676779146, 676779206, 676779244, 676779318, 676779326, 676779340, 676779348, 676779374, 676779376, 676779434, 676779476, 676779486, 676779498, 676779532, 676779644, 676779654,
676779680, 676779742, 676779838, 676779842, 676779852, 676779858, 676779864, 676779872, 676779876, 676779914, 676779928, 676779968, 676779990, 676780032, 676780034, 676780170, 676780192, 676780230, 676780252, 676780382, 676780384, 676780394, 676780420, 676780422, 676780432,
676780442, 676780450, 676780480, 676780482, 676780502, 676780552, 676780554, 676780558, 676780610, 676780646, 676780648, 676780668, 676780700, 676780704, 676780726, 676780730, 676780746, 676780752, 676780760, 676780764, 676780790, 676780840, 676780846, 676780860, 676780866,
676780910, 676780940, 676780950, 676780960, 676780976, 676780982, 676780994, 676781014, 676781022, 676781040, 676781048, 676781096, 676781118, 676781128, 676781134, 676781164, 676781166, 676781168, 676781188, 676781190, 676781226, 676781298, 676781318, 676781322, 676781350,
676781366, 676781368, 676781390, 676781430, 676781456, 676781476, 676781520, 676781584, 676781644, 676781648, 676781730, 676781752, 676781774, 676781822, 676781830, 676781874, 676781902, 676781920, 676781924, 676781928, 676781936, 676781944, 676781952, 676781964, 676781980,
676782000, 676782026, 676782030, 676782070, 676782128, 676782132, 676782168, 676782186, 676782200, 676782222, 676782224, 676782228, 676782234, 676782268, 676782294, 676782304, 676782324, 676782366, 676782368, 676782422, 676782424, 676782480, 676782522, 676782566, 676782582,
676782604, 676782662, 676782690, 676782778, 676782790, 676782804, 676782806, 676782848, 676782852, 676782984, 676783068, 676783176, 676783270, 676783282, 676783334, 676783342, 676783346, 676783390, 676783400, 676783406, 676783568, 676783594, 676783612, 676783614, 676783626,
676783632, 676783656, 676783676, 676783714, 676783810, 676783812, 676783892, 676783910, 676783914, 676783946, 676783966, 676783994, 676783996, 676784006, 676784044, 676784054, 676784062, 676784068, 676784100, 676784118, 676784120, 676784126, 676784136, 676784164, 676784170,
676784268, 676784298, 676784306, 676784312, 676784320, 676784370, 676784372, 676784396, 676784398, 676784410, 676784416, 676784436, 676784454, 676784456, 676784482, 676784484, 676784492, 676784532, 676784538, 676784560, 676784566, 676784568, 676784570, 676784576, 676784578,
676784590, 676784608, 676784612, 676784614, 676784648, 676784652, 676784654, 676784672, 676784682, 676784690, 676784696, 676784700, 676784702, 676784754, 676784768, 676784782, 676784898, 676784916, 676784938, 676784946, 676784948, 676785004, 676785018, 676785028, 676785088,
676785096, 676785182, 676785186, 676785200, 676785202, 676785204, 676785230, 676785236, 676785248, 676785302, 676785304, 676785328, 676785352, 676785384, 676785416, 676785438, 676785440, 676785452, 676785454, 676785464, 676785496, 676785532, 676785540, 676785562, 676785566,
676785574, 676785576, 676785608, 676785618, 676785656, 676785674, 676785718, 676785730, 676785736, 676785748, 676785754, 676785828, 676785842, 676785872, 676785894, 676785900, 676785928, 676785970, 676786008, 676786086, 676786106, 676786154, 676786158, 676786204, 676786434,
676786482, 676786484, 676786540, 676786554, 676786558, 676786588, 676786632, 676786638, 676786658, 676786684, 676786686, 676786690, 676786730, 676786744, 676786762, 676786764, 676786784, 676786800, 676786832, 676786866, 676786898, 676786900, 676786922, 676786970, 676787008,
676787010, 676787148, 676787206, 676787220, 676787280, 676787366, 676787376, 676787390, 676787478, 676787496, 676787498, 676787532, 676787540, 676787628, 676787630, 676787674, 676787676, 676787830, 676787880, 676787908, 676787938, 676787954, 676787992, 676788006, 676788028,
676788042, 676788062, 676788064, 676788068, 676788106, 676788108, 676788122, 676788150, 676788192, 676788206, 676788210, 676788254, 676788280, 676788296, 676788300, 676788310, 676788322, 676788376, 676788394, 676788438, 676788440, 676788442, 676788448, 676788538, 676788550,
676788570, 676788580, 676788598, 676788644, 676788660, 676788662, 676788706, 676788712, 676788774, 676788826, 676788828, 676788840, 676788888, 676788948, 676788976, 676789072, 676789074, 676789084, 676789092, 676789104, 676789106, 676789116, 676789140, 676789154, 676789158,
676789162, 676789210, 676789228, 676789244, 676789276, 676789282, 676789318, 676789352, 676789364, 676789442, 676789458, 676789462, 676789466, 676789470, 676789472, 676789522, 676789556, 676789566, 676789590, 676789602, 676789604, 676789614, 676789618, 676789628, 676789678,
676789712, 676789722, 676789726, 676789740, 676789764, 676789772, 676789790, 676789870, 676789904, 676789912, 676789938, 676789942, 676790054, 676790076, 676790108, 676790110, 676790134, 676790142, 676790190, 676790204, 676790224, 676790282, 676790312, 676790430, 676790470,
676790472, 676790480, 676790490, 676790540, 676790556, 676790594, 676790608, 676790614, 676790654, 676790700, 676790704, 676790706, 676790728, 676790778, 676790784, 676790806, 676790842, 676790858, 676790868, 676790924, 676790928, 676790952, 676790982, 676790994, 676790996,
676791020, 676791030, 676791088, 676791092, 676791094, 676791100, 676791108, 676791116, 676791122, 676791146, 676791172, 676791232, 676791234, 676791330, 676791376, 676791378, 676791382, 676791396, 676791426, 676791436, 676791450, 676791476, 676791498, 676791526, 676791558,
676791580, 676791618, 676791620, 676791634, 676791638, 676791654, 676791680, 676791692, 676791694, 676791744, 676791776, 676791778, 676791806, 676791836, 676791858, 676791922, 676791934, 676791956, 676791958, 676791966, 676791976, 676792012, 676792020, 676792034, 676792052,
676792060, 676792092, 676792098, 676792142, 676792144, 676792192, 676792228, 676792232, 676792266, 676792292, 676792372, 676792388, 676792422, 676792452, 676792460, 676792500, 676792592, 676792630, 676792656, 676792678, 676792724, 676792744, 676792784, 676792806, 676792906,
676792950, 676792970, 676792994, 676793036, 676793056, 676793092, 676793122, 676793160, 676793178, 676793202, 676793282, 676793286, 676793300, 676793396, 676793418, 676793426, 676793488, 676793498, 676793542, 676793554, 676793558, 676793598, 676793654, 676793672, 676793690,
676793724, 676793736, 676793742, 676793750, 676793758, 676793878, 676793902, 676793918, 676794010, 676794082, 676794084, 676794104, 676794106, 676794108, 676794128, 676794146, 676794168, 676794170, 676794198, 676794214, 676794236, 676794296, 676794298, 676794310, 676794346,
676794422, 676794442, 676794502, 676794504, 676794518, 676794534, 676794612, 676794656, 676794662, 676794664, 676794668, 676794674, 676794678, 676794700, 676794706, 676794724, 676794754, 676794770, 676794826, 676794918, 676794964, 676795006, 676795046
